Tricarboxylic acid cycle in Flavobacterium frigoris PS1

Class: Carbohydrate metabolism. Proteins placed by automatic annotation (unreviewed entries).

Sub-pathway: (S)-malate from fumarate
Step 1 of 1: fumarate hydratase (EC 4.2.1.2). Genes: fumC (HJ01_02777, H7FU57)
  (S)-malate = fumarate + H2O [RHEA:12460]

Sub-pathway: oxaloacetate from (S)-malate (quinone route)
Step 1 of 1: malate dehydrogenase (quinone) (EC 1.1.5.4). Genes: mqo (HJ01_02004, H7FSK6)
  (S)-malate + a quinone = a quinol + oxaloacetate [RHEA:46012]

Sub-pathway: isocitrate from oxaloacetate
Step 1 of 2: citrate synthase (unknown stereospecificity) (EC 2.3.3.16); citrate (Si)-synthase (EC 2.3.3.1). Genes: HJ01_00359 (H7FMQ2)
  oxaloacetate + acetyl-CoA + H2O = citrate + CoA + H(+) [RHEA:16845]
Step 2 of 2: aconitate hydratase (EC 4.2.1.3). Genes: HJ01_01649 (H7FRA0)
  citrate = D-threo-isocitrate [RHEA:10336]

Sub-pathway: succinate from succinyl-CoA (ligase route)
Step 1 of 1: succinate--CoA ligase (ADP-forming) (EC 6.2.1.5); succinate--CoA ligase (GDP-forming) (EC 6.2.1.4). Genes: sucC (HJ01_01840, H7FT64), sucD (HJ01_03106, H7FVA8)
  succinate + ATP + CoA = succinyl-CoA + ADP + phosphate [RHEA:17661]
  GTP + succinate + CoA = succinyl-CoA + GDP + phosphate [RHEA:22120]
